One subsystem of EMBL GEMs Methyloversatilis discipulorum FAM1, a genome-scale metabolic model of Methyloversatilis discipulorum FAM1: 11 reactions and 17 genes.
The model file names no subsystems; reactions are grouped by the subsystem or pathway that their identifiers have in BiGG, VMH, KEGG or MetaCyc, so a group may be only a fragment of its pathway.

reaction | equation | compartment | EC | gene rule | PMID
Alanyl aminopeptidase (cys-gly) | Cys-Gly + H2O -> L-Cysteine + Glycine | cytosol | 3.4.13.18 | METFAM1_RS0101510 [WP_020647614_1] or pepN [WP_024300591_1] or METFAM1_RS0109735 [WP_024300614_1] | -
Cysteine desulfurase | L-Cysteine -> L-Alanine + Sulfur | cytosol | - | METFAM1_RS0101510 [WP_020647614_1] | -
Sulfate adenyltransferase | ATP + GTP + H2O + Sulfate -> Adenosine 5'-phosphosulfate + GDP + Phosphate + Diphosphate | cytosol | 2.7.7.4 | tuf [WP_019915275_1] or (cysD [WP_019917347_1] and METFAM1_RS0119930 [WP_019917348_1]) or (METFAM1_RS0119930 [WP_019917348_1] and WP_081627180.1) or (cysN [WP_019918130_1] and WP_081627180.1) | -
Adenylyl-sulfate kinase | Adenosine 5'-phosphosulfate + ATP -> ADP + H+ + 3'-Phosphoadenylyl sulfate | cytosol | 2.7.1.25 | epsG [WP_019918454_1] or (cysD [WP_019917347_1] and METFAM1_RS0119930 [WP_019917348_1]) | -
Phosphoadenylyl-sulfate reductase (thioredoxin) | 3'-Phosphoadenylyl sulfate + Reduced thioredoxin -> 2 H+ + Adenosine 3',5'-bisphosphate + Sulfite + Oxidized thioredoxin | cytosol | 1.8.4.8 | trxA [WP_008062188_1] or trxA [WP_019916813_1] | -
3',5'-bisphosphate nucleotidase | H2O + Adenosine 3',5'-bisphosphate -> AMP + Phosphate | cytosol | 3.1.3.7 | cysQ [WP_019917899_1] | -
Phosphoadenylyl-sulfate reductase (glutaredoxin) | Glutaredoxin (reduced) + 3'-Phosphoadenylyl sulfate -> Glutaredoxin (oxidized) + 2 H+ + Adenosine 3',5'-bisphosphate + Sulfite | cytosol | 1.8.4.8 | grxC [WP_019915745_1] or grxD [WP_019916790_1] | -
Serine O-acetyltransferase | Acetyl-CoA + L-Serine <-> O-Acetyl-L-serine + Coenzyme A | cytosol | 2.3.1.30 | cysE [WP_019916653_1] or cysE [WP_019917718_1] or epsC [WP_019918397_1] | -
Cysteine synthase | O-Acetyl-L-serine + Hydrogen sulfide -> Acetate + L-Cysteine + H+ | cytosol | 2.5.1.65 | cysM [WP_019919101_1] | -
O-acetyl-L-serine sulfhydrylase | O-Acetyl-L-serine + Thiosulfate -> Acetate + S-Sulfo-L-cysteine | cytosol | 2.5.1.47 | fliI [WP_019917442_1] | -
S-sulfo-L-cysteine sulfite lyase | 2 Reduced glutathione + S-Sulfo-L-cysteine -> L-Cysteine + Oxidized glutathione + H+ + Sulfite | cytosol | - | - | -

Subsystem: Cysteine Metabolism